Organism: Equus caballus. Proteins placed by automatic annotation (unreviewed entries).

Sub-pathway: succinyl-CoA from propanoyl-CoA
Step 1 of 3: propionyl-CoA carboxylase (EC 6.4.1.3). Genes: PCCA (F6Z8U3)
  propanoyl-CoA + hydrogencarbonate + ATP = (S)-methylmalonyl-CoA + ADP + phosphate + H(+) [RHEA:23720]
  butanoyl-CoA + hydrogencarbonate + ATP = (2S)-ethylmalonyl-CoA + ADP + phosphate + H(+) [RHEA:59520]

Pathway: propanoyl-CoA degradation (metabolic intermediate metabolism) in Equus caballus.
